L-arabinan degradation in Rasamsonia emersonii CBS 393.64

Class: Glycan metabolism. Proteins placed by automatic annotation (unreviewed entries).

Other members. Genes: T310_8396 (A0A0F4YHT8), T310_6713 (A0A0F4YMI4), T310_4997 (A0A0F4YRQ9), T310_1963 (A0A0F4Z1K5)
